Organism: Mus musculus (translated from human by orthology)
Modification: phosphorylation
Evidence: text mining, prediction, high-throughput screens or automatic expansion of pathway diagrams; not curated as such by hand; the effect may be indirect

Proteins and sites reported downstream:
Limk1: Thr508 [REACH, Sparser; PMID 21297993]

Upstream protein: Bmp2
Protein name: Bone morphogenetic protein 2